Gluconeogenesis in Isoalcanivorax pacificus W11-5

Genome GCF_000299335.2 (Gammaproteobacteria); 3 of 6 orthologous groups present.

- PpsA, Phosphoenolpyruvate synthase/pyruvate phosphate dikinase (COG0574; EC 2.7.9.1;EC 2.7.9.2): S7S_RS09185 (WP_052269233.1, 661 aa), S7S_RS09565 (WP_008735548.1, 790 aa)
- PckA, Phosphoenolpyruvate carboxykinase, ATP-dependent (COG1866; EC 4.1.1.49): S7S_RS01335 (WP_008736232.1, 514 aa)
- SuhB, Archaeal fructose-1,6-bisphosphatase (COG0483; EC 3.1.3.11): S7S_RS03650 (WP_008738203.1, 272 aa)
Not found in this genome: PckG (COG1274), Fbp (COG0158), FbpC (COG3855)
